Peptide metabolism in Bifidobacterium animalis subsp animalis ATCC 27672
Subsystem of AGORA2 Bifidobacterium animalis subsp animalis ATCC 27672, a genome-scale metabolic model of Bifidobacterium animalis subsp animalis ATCC 27672, version 2.01. It holds 18 reactions and 2 genes.

1. Hydrolysis of L-alanyl-L-aspartate, EC 3.4.11.23
   L-alanyl-L-aspartate + Water <-> L-alanine + L-aspartate  (cytosol)
   Genes: BAAA27672_RS07450 or BAAA27672_RS06525

2. Hydrolysis of L-alanyl-L-glutamine, EC 3.4.11.23
   L-alanyl-L-glutamine + Water <-> L-alanine + L-glutamine  (cytosol)
   Genes: BAAA27672_RS07450 or BAAA27672_RS06525

3. Hydrolysis of L-alanyl-L-glutamate, EC 3.4.11.23
   L-alanyl-L-glutamate + Water <-> L-alanine + L-glutamate  (cytosol)
   Genes: BAAA27672_RS07450 or BAAA27672_RS06525

4. Hydrolysis of L-alanylglycine, EC 3.4.11.23
   L-alanylglycine + Water <-> L-alanine + Glycine  (cytosol)
   Genes: BAAA27672_RS07450 or BAAA27672_RS06525

5. Hydrolysis of L-alanyl-L-histidine, EC 3.4.11.23
   L-alanyl-L-histidine + Water <-> L-alanine + L-histidine  (cytosol)
   Genes: BAAA27672_RS07450 or BAAA27672_RS06525

6. Hydrolysis of L-alanyl-L-leucine, EC 3.4.11.23
   L-alanyl-L-leucine + Water <-> L-alanine + L-leucine  (cytosol)
   Genes: BAAA27672_RS07450 or BAAA27672_RS06525

7. Hydrolysis of L-alanyl-L-threonine, EC 3.4.11.23
   L-alanyl-L-threonine + Water <-> L-alanine + L-threonine  (cytosol)
   Genes: BAAA27672_RS07450 or BAAA27672_RS06525

8. Hydrolysis of L-methionyl-L-alanine, EC 3.4.11.23
   Water + L-methionyl-L-alanine <-> L-alanine + L-methionine  (cytosol)
   Genes: BAAA27672_RS07450 or BAAA27672_RS06525

9. Hydrolysis of Glycyl-L-methionine, EC 3.4.11.23
   Glycyl-L-methionine + Water <-> Glycine + L-methionine  (cytosol)
   Genes: BAAA27672_RS07450 or BAAA27672_RS06525

10. Hydrolysis of Glycyl-L-asparagine, EC 3.4.11.23
   Glycyl-L-asparagine + Water <-> L-asparagine + Glycine  (cytosol)
   Genes: BAAA27672_RS07450 or BAAA27672_RS06525

11. Hydrolysis of Glycyl-L-aspartate, EC 3.4.11.23
   Glycyl-L-aspartate + Water <-> L-aspartate + Glycine  (cytosol)
   Genes: BAAA27672_RS07450 or BAAA27672_RS06525

12. Hydrolysis of Glycyl-L-glutamine, EC 3.4.11.23
   Glycyl-L-glutamine + Water <-> L-glutamine + Glycine  (cytosol)
   Genes: BAAA27672_RS07450 or BAAA27672_RS06525

13. Hydrolysis of Glycyl-L-glutamate, EC 3.4.11.23
   Glycyl-L-glutamate + Water <-> L-glutamate + Glycine  (cytosol)
   Genes: BAAA27672_RS07450 or BAAA27672_RS06525

14. Hydrolysis of Glycylleucine, EC 3.4.11.2
   Glycylleucine + Water <-> Glycine + L-leucine  (cytosol)
   Genes: BAAA27672_RS07450 or BAAA27672_RS06525

15. Hydrolysis of Glycylphenylalanine, EC 3.4.11.2
   Glycylphenylalanine + Water <-> Glycine + L-phenylalanine  (cytosol)
   Genes: BAAA27672_RS07450 or BAAA27672_RS06525

16. Hydrolysis of Prolylglycine, EC 3.4.13.18
   Glycylproline + Water <-> Glycine + L-proline  (cytosol)
   Genes: BAAA27672_RS07450 or BAAA27672_RS06525

17. Hydrolysis of Glycyl-L-tyrosine, EC 3.4.11.23
   Glycyl-L-tyrosine + Water <-> Glycine + L-tyrosine  (cytosol)
   Genes: BAAA27672_RS07450 or BAAA27672_RS06525

18. Gly-Cys aminopeptidase
   Gly-Cys + Water -> L-cysteine + Glycine  (cytosol)
   Genes: BAAA27672_RS07450 or BAAA27672_RS06525